# Ribosome biogenesis in eukaryotes - Streptomyces alfalfae
KEGG pathway ssia03008
Organism: Streptomyces alfalfae (Prokaryotes > Bacteria > Actinomycetota > Streptomyces)
Projected from a reference pathway through KEGG orthologs, so not all of it need apply to this organism.
Class: Genetic Information Processing > Translation

Genes:
A7J05_10925: ribonuclease III [K03685; EC 3.1.26.3]
A7J05_23320: oligoribonuclease [K13288; EC 3.1.-.-]
